A KEGG organism pathway
Organism: Borreliella carolinensis (Prokaryotes > Bacteria > Spirochaetota > Borreliella)
Genes are placed on KEGG's reference pathway by orthology. The organism may not use every step.

Reaction sequence 1
1. beta-D-Glucose 6-phosphate => D-Glucono-1,5-lactone 6-phosphate. beta-D-Glucose 6-phosphate + NADP+ <=> D-Glucono-1,5-lactone 6-phosphate + NADPH + H+ (R02736, EC 1.1.1.363, 1.1.1.49). Catalysed by glucose-6-phosphate 1-dehydrogenase: zwf (QIA18_03505). Alternatively: beta-D-Glucose 6-phosphate + NAD+ <=> D-Glucono-1,5-lactone 6-phosphate + NADH + H+ (R10907, EC 1.1.1.363). Catalysed by glucose-6-phosphate 1-dehydrogenase: zwf.
2. D-Glucono-1,5-lactone 6-phosphate => 6-Phospho-D-gluconate. D-Glucono-1,5-lactone 6-phosphate + H2O <=> 6-Phospho-D-gluconate (R02035, EC 3.1.1.31). Catalysed by 6-phosphogluconolactonase: pgl (QIA18_01415).
3. 6-Phospho-D-gluconate => D-Ribulose 5-phosphate. 6-Phospho-D-gluconate + NADP+ <=> D-Ribulose 5-phosphate + CO2 + NADPH + H+ (R01528, EC 1.1.1.44). Catalysed by 6-phosphogluconate dehydrogenase: gnd (QIA18_03090). Alternatively: 6-Phospho-D-gluconate + NAD+ <=> D-Ribulose 5-phosphate + CO2 + NADH + H+ (R10221, EC 1.1.1.343). Catalysed by 6-phosphogluconate dehydrogenase: gnd.

Reaction sequence 2 (genes listed for only part of it)
1. beta-D-Glucose 6-phosphate => D-Glucono-1,5-lactone 6-phosphate. Reaction R02736 (zwf), as in step 1 of reaction sequence 1. Alternatively: Reaction R10907 (zwf), as in step 1 of reaction sequence 1.
2. D-Glucono-1,5-lactone 6-phosphate => 6-Phospho-D-gluconate. Reaction R02035 (pgl), as in step 2 of reaction sequence 1.
3. 6-Phospho-D-gluconate => D-Ribulose 5-phosphate. Reaction R01528 (gnd), as in step 3 of reaction sequence 1. Alternatively: Reaction R10221 (gnd), as in step 3 of reaction sequence 1.
4. D-Ribulose 5-phosphate <=> D-Xylulose 5-phosphate. Reaction R01529. No gene is listed for this step.
5. From the product of step 3: D-Ribulose 5-phosphate <=> D-Ribose 5-phosphate. D-Ribose 5-phosphate <=> D-Ribulose 5-phosphate (R01056, EC 5.3.1.6). Catalysed by ribose 5-phosphate isomerase A: rpiA (QIA18_03610).
6. D-Ribose 5-phosphate + D-Xylulose 5-phosphate <=> Sedoheptulose 7-phosphate + D-Glyceraldehyde 3-phosphate. Reaction R01641. No gene is listed for this step.
7. Sedoheptulose 7-phosphate + D-Glyceraldehyde 3-phosphate <=> D-Erythrose 4-phosphate + D-Fructose 6-phosphate. Reaction R08575. No gene is listed for this step.
8. D-Erythrose 4-phosphate + D-Xylulose 5-phosphate <=> D-Fructose 6-phosphate + D-Glyceraldehyde 3-phosphate. Reaction R01067. No gene is listed for this step.
9. D-Fructose 6-phosphate <=> alpha-D-Glucose 6-phosphate. alpha-D-Glucose 6-phosphate <=> D-Fructose 6-phosphate (R13199, EC 5.3.1.9). Catalysed by glucose-6-phosphate isomerase: QIA18_03980.
10. alpha-D-Glucose 6-phosphate <=> beta-D-Glucose 6-phosphate (R02739, EC 5.3.1.9). Catalysed by glucose-6-phosphate isomerase: QIA18_03980.

Reaction sequence 3 (genes listed for only part of it)
1. D-Ribulose 5-phosphate + Formaldehyde <=> D-arabino-Hex-3-ulose 6-phosphate. Reaction R05338. No gene is listed for this step.
2. D-arabino-Hex-3-ulose 6-phosphate <=> D-Fructose 6-phosphate. Reaction R05339. No gene is listed for this step.
3. D-Fructose 6-phosphate => D-Fructose 1,6-bisphosphate. ATP + D-Fructose 6-phosphate <=> ADP + D-Fructose 1,6-bisphosphate (R00756, EC 2.7.1.11). Catalysed by 6-phosphofructokinase 1: QIA18_03965.
4. D-Fructose 1,6-bisphosphate <=> D-Glyceraldehyde 3-phosphate. D-Fructose 1,6-bisphosphate <=> Glycerone phosphate + D-Glyceraldehyde 3-phosphate (R01068, EC 4.1.2.13). Catalysed by fructose-bisphosphate aldolase, class II: fbaA (QIA18_02515).

Further reactions
  D-Ribose 5-phosphate <=> 5-Phospho-alpha-D-ribose 1-diphosphate. ATP + D-Ribose 5-phosphate <=> AMP + 5-Phospho-alpha-D-ribose 1-diphosphate (R01049, EC 2.7.6.1). Catalysed by ribose-phosphate pyrophosphokinase: QIA18_03005.
  D-Fructose 6-phosphate <=> D-Fructose 1,6-bisphosphate. Diphosphate + D-Fructose 6-phosphate <=> Orthophosphate + D-Fructose 1,6-bisphosphate (R00764, EC 2.7.1.90). Catalysed by diphosphate-dependent phosphofructokinase: QIA18_00415.
  alpha-D-Glucose 6-phosphate <=> beta-D-Fructose 6-phosphate (R02740, EC 5.3.1.9). Catalysed by glucose-6-phosphate isomerase: QIA18_03980.

The pathway described above: Pentose phosphate pathway - Borreliella carolinensis
KEGG pathway bcaz00030
Class: Metabolism > Carbohydrate metabolism

Modules complete in this genome
  PRPP biosynthesis, ribose-5P => PRPP (M00005)
  Pentose phosphate pathway, oxidative phase, glucose-6P => ribulose-5P (M00006)
